# Cell wall organisation > Casparian strip formation > SCHENGEN (SGN) signal transduction chain > regulatory peptide (CIF1/2)

Organism: Cucumis sativus
Source: MapMan bin assignment (MapMan store resource 536)

Genes assigned to this bin (1):
- csav3_2g015000

Identifier: 21.10.1.1
Parent bin: Cell wall organisation > Casparian strip formation > SCHENGEN (SGN) signal transduction chain
